L-cysteine biosynthesis in Marinobacter nauticus

Class: Amino-acid biosynthesis. Proteins placed by automatic annotation (unreviewed entries).

Sub-pathway: L-cysteine from L-serine
Step 2 of 2: cysteine synthase (EC 2.5.1.47). Genes: BEE62_14165 (A0A1M2V0J4)
  O-acetyl-L-serine + hydrogen sulfide = L-cysteine + acetate [RHEA:14829]
